Predicted complex CSDE1-LARP4B
Organism: Homo sapiens
Complex Portal accession: CPX-18322

Components:
1. CSDE1 (Cold shock domain-containing protein E1, UniProt O75534)
2. LARP4B (La-related protein 4B, UniProt Q92615)

hu.MAP: huMAP3_02803.1
Evidence: machine learning method evidence used in automatic assertion (ECO:0008004)